Arginine biosynthesis in Gottschalkia acidurici 9a

Genome GCF_000299355.1 (Tissierellia); 10 of 12 orthologous groups present.

- ArgA, N-acetylglutamate synthase (COG1246; EC 2.3.1.1): CURI_RS16335 (WP_051003975.1, 99 aa)
  L-glutamate + acetyl-CoA = N-acetyl-L-glutamate + CoA + H(+)
- ArgJ, Glutamate N-acetyltransferase (ornithine transacetylase) (COG1364; EC 2.3.1.1;EC 2.3.1.35): CURI_RS09270 (WP_014967995.1, 406 aa)
  L-glutamate + acetyl-CoA = N-acetyl-L-glutamate + CoA + H(+); N(2)-acetyl-L-ornithine + L-glutamate = N-acetyl-L-glutamate + L-ornithine
- ArgB, N-acetylglutamate kinase (COG0548; EC 2.7.2.8): CURI_RS09260 (WP_041701735.1, 290 aa)
  N-acetyl-L-glutamate + ATP = N-acetyl-L-glutamyl 5-phosphate + ADP
- ArgC, N-acetyl-gamma-glutamylphosphate reductase (COG0002; EC 1.2.1.38): CURI_RS09275 (WP_014967996.1, 347 aa), CURI_RS15485 (WP_081580459.1, 36 aa)
  N-acetyl-L-glutamate 5-semialdehyde + phosphate + NADP(+) = N-acetyl-L-glutamyl 5-phosphate + NADPH + H(+)
- ArgD, Acetylornithine aminotransferase (COG4992; EC 2.6.1.11;EC 2.6.1.17): CURI_RS09255 (WP_014967991.1, 396 aa)
  N(2)-acetyl-L-ornithine + 2-oxoglutarate = N-acetyl-L-glutamate 5-semialdehyde + L-glutamate; N-succinyl-(2S,6S)-2,6-diaminopimelate + 2-oxoglutarate = (S)-2-succinylamino-6-oxoheptanedioate + L-glutamate
- CarA, Carbamoylphosphate synthase small subunit (COG0505; EC 6.3.5.5): CURI_RS11635 (WP_014968462.1, 357 aa)
  hydrogencarbonate + L-glutamine + 2 ATP + H2O = carbamoyl phosphate + L-glutamate + 2 ADP + phosphate + 2 H(+)
- CarB, Carbamoylphosphate synthase large subunit (COG0458; EC 6.3.5.5): CURI_RS11630 (WP_014968461.1, 1063 aa)
  hydrogencarbonate + L-glutamine + 2 ATP + H2O = carbamoyl phosphate + L-glutamate + 2 ADP + phosphate + 2 H(+)
- ArgF, Ornithine carbamoyltransferase (COG0078; EC 2.1.3.3): CURI_RS09215 (WP_014967983.1, 330 aa)
  carbamoyl phosphate + L-ornithine = L-citrulline + phosphate + H(+)
- ArgG, Argininosuccinate synthase (COG0137; EC 6.3.4.5): CURI_RS03490 (WP_041701498.1, 399 aa)
  L-citrulline + L-aspartate + ATP = 2-(N(omega)-L-arginino)succinate + AMP + diphosphate + H(+)
- ArgH, Argininosuccinate lyase (COG0165; EC 4.3.2.1): CURI_RS03495 (WP_014966899.1, 437 aa)
  2-(N(omega)-L-arginino)succinate = fumarate + L-arginine
Not found in this genome: ArgD (COG0160), ArgE (COG0624)
